alpha-Linolenic acid metabolism - Aequorivita ciconiae
KEGG pathway aev00592
Organism: Aequorivita ciconiae (Prokaryotes > Bacteria > Bacteroidota > Aequorivita)
The steps and any description are KEGG's general ones. This genome's genes are matched to them by orthology.
Class: Metabolism > Lipid metabolism

Reactions:
3-Oxo-OPC8-CoA => OPC6-CoA. OPC6-CoA + Acetyl-CoA <=> CoA + 3-Oxo-OPC8-CoA (R07891, EC 2.3.1.16). Catalysed by acetyl-CoA acyltransferase: EI546_07235.
3-Oxo-OPC6-CoA => OPC4-CoA. OPC4-CoA + Acetyl-CoA <=> CoA + 3-Oxo-OPC6-CoA (R07895, EC 2.3.1.16). Catalysed by acetyl-CoA acyltransferase: EI546_07235.
3-Oxo-OPC4-CoA => (+)-7-Isojasmonic acid CoA. (+)-7-Isojasmonic acid CoA + Acetyl-CoA <=> CoA + 3-Oxo-OPC4-CoA (R07899, EC 2.3.1.16). Catalysed by acetyl-CoA acyltransferase: EI546_07235.
